H2AC6: predicted functional interactions
Reactome functional interaction network. Organism: Homo sapiens.

H2AC6 has a predicted functional interaction (classifier score) with H2AC1 (0.89), H2AC12 (0.89), H2AC14 (0.89), H2AC20 (0.88), H2AC21 (0.88), H2AC25 (0.90), H2AC7 (0.89), H2AJ (0.89), H2AZ1 (0.95), H2AZ2 (0.90).